One subsystem of EMBL GEMs Halioglobus japonicus NBRC 107739, a genome-scale metabolic model of Halioglobus japonicus NBRC 107739: 7 reactions and 3 genes.
The model file names no subsystems; reactions are grouped by the subsystem or pathway that their identifiers have in BiGG, VMH, KEGG or MetaCyc, so a group may be only a fragment of its pathway.

1. VanillinNAD oxidoreductase, EC 1.2.1.67
   H2O + NAD+ + Vanillin => 2 H+ + NADH + Vanillate  (cytosol)
   Genes: WP_084200249.1

2. Vanillateoxygen oxidoreductase  demethylating, EC 1.14.13.82
   H+ + NADH + O2 + Vanillate => Formaldehyde + H2O + NAD+ + 3,4-Dihydroxybenzoate  (cytosol)

3. Protocatechuate 3 4 dioxygenase, EC 1.13.11.3
   O2 + 3,4-Dihydroxybenzoate => 2 H+ + Cis,cis-Butadiene-1,2,4-tricarboxylate  (cytosol)

4. MUCCY kt, EC 5.5.1.2
   H+ + Cis,cis-Butadiene-1,2,4-tricarboxylate => 4-Carboxymuconolactone  (cytosol)

5. 4CMLCL kt, EC 4.1.1.44
   H+ + 4-Carboxymuconolactone => CO2 + 5-Oxo-4,5-dihydrofuran-2-acetate  (cytosol)
   Genes: WP_084199635.1

6. 3-oxoadipate enol-lactone hydrolase, EC 3.1.1.24
   H2O + 5-Oxo-4,5-dihydrofuran-2-acetate => H+ + 3-Oxoadipate  (cytosol)
   Genes: WP_084200643.1

7. 3-oxoadipate CoA-transferase, EC 2.8.3.6
   Succinyl-CoA + 3-Oxoadipate => 3-Oxoadipyl-CoA + Succinate  (cytosol)

Genes: WP_084199635.1, WP_084200643.1, WP_084200249.1

Subsystem: Aromatic Compounds Degradation, B Ketoadipate pathway